Organism: Arabidopsis thaliana
Source: MapMan bin assignment (Mercator4 X4, Ensembl Plants 39)

KFB-PAL proteolytic phenylalanine ammonia-lyase regulator (4):
AT1G15670, AT1G80440, AT2G44130, AT3G59940

KFB-CHS proteolytic chalcone synthase regulator (1):
AT1G23390

MapMan bin: Secondary metabolism > phenolics > regulation of key enzymes
Identifier: 9.2.3
Parent bin: Secondary metabolism > phenolics
Child terms with annotated genes: Secondary metabolism > phenolics > regulation of key enzymes > KFB-PAL proteolytic phenylalanine ammonia-lyase regulator (4); Secondary metabolism > phenolics > regulation of key enzymes > KFB-CHS proteolytic chalcone synthase regulator (1)
